Carbohydrate-active enzymes of one genome, by CAZy family (locus or protein name [GenBank protein]).
Glycoside Hydrolases (GH) in 47 proteins; GlycosylTransferases (GT) in 34 proteins; Carbohydrate Esterases (CE) in 4 proteins; Auxiliary Activitys (AA) in 1 proteins; Carbohydrate-Binding Modules (CBM) in 19 proteins

GH1
  GPU05_12585 [QSR68985.1]
GH2
  GPU05_00655 (EbgA) [QSR66823.1]
  GPU05_20660 [QSR70460.1]
GH3
  GPU05_14280 [QSR70848.1]
GH4
  GPU05_21490 [QSR70616.1]
GH9
  GPU05_06165 [QSR67833.1]
GH13
  GPU05_16100 [QSR69636.1]
  GPU05_03890 [QSR67425.1]
  GPU05_02135 [QSR67098.1]
  GPU05_05780 [QSR67768.1]
  GPU05_19240 (TreC) [QSR70205.1]
  GPU05_15675 [QSR70865.1]
GH18+CBM5+CBM5
  GPU05_17180 [QSR69838.1]
GH19+CBM5
  GPU05_10930 [QSR68690.1]
GH20
  GPU05_06155 [QSR67831.1]
  GPU05_14455 [QSR69326.1]
GH23
  GPU05_09325 (MltF) [QSR68401.1]
  GPU05_08205 [QSR68195.1]
  GPU05_10480 [QSR68613.1]
  GPU05_01455 [QSR66971.1]
  GPU05_19070 (MltC) [QSR70178.1]
  GPU05_15680 [QSR70866.1]
  GPU05_17295 [QSR69860.1]
GH23+CBM50+CBM50+CBM50
  GPU05_08235 [QSR68201.1]
GH24
  GPU05_11800 [QSR68855.1]
GH32
  GPU05_06795 [QSR67950.1]
GH33
  neuraminidase (fragment) [QSR70863.1]
GH36
  GPU05_03725 [QSR67394.1]
  GPU05_10015 [QSR68525.1]
GH63
  GPU05_06075 [QSR67815.1]
GH73
  GPU05_07475 (FlgJ) [QSR70764.1]
GH77
  GPU05_18260 (MalQ) [QSR70033.1]
GH84
  GPU05_14735 [QSR69381.1]
GH102
  GPU05_11065 (MltA) [QSR68715.1]
GH103
  GPU05_12370 [QSR68952.1]
  GPU05_14385 (MltB) [QSR69314.1]
  GPU05_05305 (MltB) [QSR67678.1]
GHnc
  GPU05_02745 [QSR67213.1]
  GPU05_03180 [QSR70717.1]
  GPU05_11475 (MltG) [QSR70812.1]
GT1
  GPU05_05195 [QSR67656.1]
  GPU05_17645 (fragment) [QSR69922.1]
GT2
  GPU05_07230 [QSR68025.1]
  GPU05_00465 [QSR66793.1]
  GPU05_16085 [QSR69633.1]
  GPU05_04640 [QSR67550.1]
  GPU05_20975 (GlF) [QSR70519.1]
  GPU05_20965 (fragment) [QSR70517.1]
  GPU05_17110 (ArnC) [QSR69824.1]
  GPU05_20980 [QSR70520.1]
GT4
  GPU05_20970 [QSR70518.1]
GT4+CE4
  GPU05_21270 [QSR70574.1]
GT5
  GPU05_19145 (GlgA) [QSR70192.1]
GT9
  GPU05_00460 [QSR66792.1]
  GPU05_00175 [QSR66744.1]
  GPU05_00470 (WaaF) [QSR66794.1]
  GPU05_21250 [QSR70571.1]
GT19
  GPU05_16245 (LpxB) [QSR69661.1]
GT25
  GPU05_21260 [QSR70572.1]
GT28
  GPU05_19545 (MurG) [QSR70260.1]
GT30
  GPU05_00475 [QSR66795.1]
GT35
  GPU05_10580 (GlgP) [QSR68631.1]
GT51
  GPU05_08955 (PbpC) [QSR68334.1]
  GPU05_05620 [QSR67740.1]
  GPU05_17810 (MrcB) [QSR69949.1]
  GPU05_12400 (MtgA) [QSR70825.1]
GT83
  GPU05_17125 (ArnT) [QSR69827.1]
GT104
  GPU05_05455 (EarP) [QSR67707.1]
GT107+GT107
  GPU05_08865 [QSR70785.1]
GT119
  GPU05_19550 (FtsW) [QSR70899.1]
  GPU05_05310 (RodA) [QSR67679.1]
GT121
  GPU05_21265 [QSR70573.1]
GTnc
  GPU05_16095 [QSR69635.1]
  GPU05_21020 (PseG) [QSR70527.1]
CE9
  GPU05_14470 (NagA) [QSR69329.1]
  GPU05_03735 (NagA) [QSR67396.1]
CE11
  GPU05_19520 (LpxC) [QSR70256.1]
AA10+CBM73
  GPU05_02725 (GbpA) [QSR67209.1]
CBM5+GH19+CBM73
  GPU05_17170 [QSR69836.1]
CBM34+GH13
  GPU05_20905 (MalZ) [QSR70505.1]
CBM41+CBM48+GH13
  GPU05_02820 (PulA) [QSR67227.1]
CBM48+GH13
  GPU05_10765 (GlgX) [QSR68667.1]
  GPU05_18250 (GlgX) [QSR70031.1]
  GPU05_18255 (GlgB) [QSR70032.1]
CBM50
  GPU05_00915 [QSR66874.1]
  GPU05_17465 [QSR69891.1]
CBM50+CBM50
  GPU05_03850 [QSR67418.1]
CBM73+GH18+CBM5
  GPU05_04400 [QSR70733.1]
CBMnc
  GPU05_03030 [QSR67269.1]
  GPU05_00140 [QSR66738.1]

The entry described above is Aeromonas hydrophila Aer_LaG33.